Organism: Caballeronia sordidicola. Proteins placed by automatic annotation (unreviewed entries).

Sub-pathway: chorismate from D-erythrose 4-phosphate and phosphoenolpyruvate
Step 1 of 7: 3-deoxy-7-phosphoheptulonate synthase (EC 2.5.1.54). Genes: AWB64_01590 (A0A158FPF1), AWB64_05896 (A0A158ICT5), BSU04_45135 (A0A226WKW1), BSU04_42380 (A0A226WM50), PAMC26510_27120 (A0A242MEB8), PAMC26510_10435 (A0A242MNE5)
  D-erythrose 4-phosphate + phosphoenolpyruvate + H2O = 7-phospho-2-dehydro-3-deoxy-D-arabino-heptonate + phosphate [RHEA:14717]
Step 2 of 7: 3-dehydroquinate synthase (EC 4.2.3.4). Genes: aroB (AWB64_05194, A0A158HZX9), aroB (BSU04_44330, A0A226WLE3), aroB (PAMC26510_31035, A0A242M8D4)
  7-phospho-2-dehydro-3-deoxy-D-arabino-heptonate = 3-dehydroquinate + phosphate [RHEA:21968]
Step 3 of 7: 3-dehydroquinate dehydratase (EC 4.2.1.10). Genes: aroQ (AWB64_05337, A0A158I1L5), aroQ (BSU04_22165, A0A226WYW3), aroQ (BSU04_17555, A0A226X1N7), aroQ (PAMC26510_22525, A0A242ML88), aroQ (PAMC26510_13945, A0A242MVR8), aroQ (PAMC26510_03670, A0A242MYE3)
  3-dehydroquinate = 3-dehydroshikimate + H2O [RHEA:21096]
Step 4 of 7: shikimate dehydrogenase (NADP(+)) (EC 1.1.1.25). Genes: aroE (AWB64_04929, A0A158HR43), aroE (BSU04_22135, A0A226X0G4), aroE (PAMC26510_03640, A0A242NAN8)
  shikimate + NADP(+) = 3-dehydroshikimate + NADPH + H(+) [RHEA:17737]
Step 5 of 7: shikimate kinase (EC 2.7.1.71). Genes: aroK (AWB64_05193, A0A158HY13), aroK (BSU04_44335, A0A226WLF8), aroK (BSU04_08490, A0A226X8N6), aroK (PAMC26510_31030, A0A242M8C8)
  shikimate + ATP = 3-phosphoshikimate + ADP + H(+) [RHEA:13121]
Step 6 of 7: 3-phosphoshikimate 1-carboxyvinyltransferase (EC 2.5.1.19). Genes: aroA (AWB64_02932, A0A158GKS7)
  3-phosphoshikimate + phosphoenolpyruvate = 5-O-(1-carboxyvinyl)-3-phosphoshikimate + phosphate [RHEA:21256]
Step 7 of 7: chorismate synthase (EC 4.2.3.5). Genes: aroC (AWB64_02419, A0A158G8Y4), aroC (BSU04_00485, A0A226XB32), aroC (PAMC26510_21620, A0A242MFB2)
  5-O-(1-carboxyvinyl)-3-phosphoshikimate = chorismate + phosphate [RHEA:21020]

Pathway: chorismate biosynthesis (metabolic intermediate biosynthesis) in Caballeronia sordidicola.
